Photosynthesis > photophosphorylation > cytochrome b6/f complex > assembly > CCB cytochrome b6 maturation system (system IV) > assembly factor (CCB2)
Sorghum bicolor, MapMan bin assignment (PLAZA 5.0)

Identifier: 1.1.2.9.1.2
Parent bin: Photosynthesis > photophosphorylation > cytochrome b6/f complex > assembly > CCB cytochrome b6 maturation system (system IV)

Genes assigned to this bin (1):
- LOC8063183 (protein COFACTOR ASSEMBLY OF COMPLEX C SUBUNIT B CCB2, chloroplastic)
